Solute transport > primary active transport > V-type ATPase complex > membrane V0 subcomplex > subunit e
Manihot esculenta, MapMan bin assignment (MapMan store resource 540)

Identifier: 24.1.1.1.4
Parent bin: Solute transport > primary active transport > V-type ATPase complex > membrane V0 subcomplex

Genes assigned to this bin (2):
- LOC110600982 (V-type proton ATPase subunit e1)
- LOC110610578 (V-type proton ATPase subunit e1-like)
